LPS lipid A biosynthesis in Solilutibacter silvestris

Class: Bacterial outer membrane biogenesis. Proteins placed by automatic annotation (unreviewed entries).

Member: UDP-N-acetylglucosamine diphosphorylase (EC 2.7.7.23); glucosamine-1-phosphate N-acetyltransferase (EC 2.3.1.157). Genes: glmU (Lysil_0638, A0A2K1Q1U5)
  N-acetyl-alpha-D-glucosamine 1-phosphate + UTP + H(+) = UDP-N-acetyl-alpha-D-glucosamine + diphosphate [RHEA:13509]
  alpha-D-glucosamine 1-phosphate + acetyl-CoA = N-acetyl-alpha-D-glucosamine 1-phosphate + CoA + H(+) [RHEA:13725]
Member: UDP-3-O-(3-hydroxymyristoyl)glucosamine N-acyltransferase (EC 2.3.1.191). Genes: lpxD (Lysil_1174, A0A2K1Q3C5)
  a UDP-3-O-[(3R)-3-hydroxyacyl]-alpha-D-glucosamine + a (3R)-hydroxyacyl-[ACP] = a UDP-2-N,3-O-bis[(3R)-3-hydroxyacyl]-alpha-D-glucosamine + holo-[ACP] + H(+) [RHEA:53836]
Member: lipid-A-disaccharide synthase (EC 2.4.1.182). Genes: lpxB (Lysil_1171, A0A2K1Q3B2)
  a lipid X + a UDP-2-N,3-O-bis[(3R)-3-hydroxyacyl]-alpha-D-glucosamine = a lipid A disaccharide + UDP + H(+) [RHEA:67828]
